Multi-process regulation > Rop-GTPase regulatory system > small GTPase (ROP)
Chenopodium quinoa, MapMan bin assignment (PLAZA 5.0)

Identifier: 27.4.1
Parent bin: Multi-process regulation > Rop-GTPase regulatory system

Genes assigned to this bin (11):
- AUR62010045
- AUR62010950
- AUR62014910
- AUR62021460
- AUR62031025
- AUR62031115
- AUR62040561
- LOC110700440 (rac-like GTP-binding protein 3)
- LOC110721125 (rac-like GTP-binding protein 5)
- LOC110724424 (rac-like GTP-binding protein RHO1)
- LOC110739270 (rac-like GTP-binding protein 5)
